LPS core biosynthesis in Hymenobacter sediminicola

Class: Bacterial outer membrane biogenesis. Proteins placed by automatic annotation (unreviewed entries).

Member: lipid IVA 3-deoxy-D-manno-octulosonic acid transferase (EC 2.4.99.12). Genes: H4317_10475 (A0A7G7W2N1)
  lipid IVA (E. coli) + CMP-3-deoxy-beta-D-manno-octulosonate = alpha-Kdo-(2->6)-lipid IVA (E. coli) + CMP + H(+) [RHEA:28066]
